GMP biosynthesis in Desulfobacca acetoxidans DSM 11109

Class: Purine metabolism. Proteins placed by automatic annotation (unreviewed entries).

Sub-pathway: GMP from XMP (L-Gln route)
Step 1 of 1: GMP synthase (glutamine-hydrolyzing) (EC 6.3.5.2). Genes: guaA (Desac_2142, F2NDA5)
  XMP + L-glutamine + ATP + H2O = GMP + L-glutamate + AMP + diphosphate + 2 H(+) [RHEA:11680]
